MapMan bin: Protein homeostasis > ubiquitin-proteasome system > ubiquitin-fold protein deconjugation > RUB deconjugation > deneddylase activities > deneddylase (DEN1)
Species: Zoysia japonica ssp. nagirizaki
Database: MapMan bin assignment (PLAZA 5.0)
Identifier: 19.2.3.3.2.3
Parent bin: Protein homeostasis > ubiquitin-proteasome system > ubiquitin-fold protein deconjugation > RUB deconjugation > deneddylase activities

Genes assigned to this bin (1):
- Zjn_sc00112.1.g00470.1.sm.mk
